Organism: Fragaria vesca
Source: MapMan bin assignment (PLAZA 5.0)

Genes assigned to this bin (1):
- FvH4_2g18540

MapMan bin: Chromatin organisation > nucleosome remodeling > ISWI chromatin remodeling complexes > ISWI-CRA complex > component FHA
Identifier: 12.4.2.3.3
Parent bin: Chromatin organisation > nucleosome remodeling > ISWI chromatin remodeling complexes > ISWI-CRA complex
